NAD Metabolism in Brevibacterium sandarakinum DSM 22082
Subsystem of EMBL GEMs Brevibacterium sandarakinum DSM 22082, a genome-scale metabolic model of Brevibacterium sandarakinum DSM 22082. It holds 4 reactions and 1 gene.
The model file names no subsystems; reactions are grouped by the subsystem or pathway that their identifiers have in BiGG, VMH, KEGG or MetaCyc, so a group may be only a fragment of its pathway.

1. Nicotinamide ribonucleotide phosphohydrolase (NMNHYD), EC 3.1.3.5
   H2O + NMN => Phosphate + N Ribosylnicotinamide C11H15N2O5  (cytosol)
   Genes: WP_092109437.1

2. Purine nucleoside phosphorylase (PNP), EC 2.4.2.1
   Phosphate + N Ribosylnicotinamide C11H15N2O5 <=> H+ + Nicotinamide + Alpha-D-Ribose 1-phosphate  (cytosol)

3. Nicotinate D-ribonucleotide synthase (ATP) (NICRNS), EC 2.7.1.173
   ATP + Nicotinate D-ribonucleoside => ADP + H+ + Nicotinate D-ribonucleotide  (cytosol)
   Genes: WP_092109437.1

4. 5'-nucleotidase (NT5C), EC 3.1.3.5
   H2O + Nicotinate D-ribonucleotide => Phosphate + Nicotinate D-ribonucleoside  (cytosol)